Organism: Chondrus crispus
Source: MapMan bin assignment (Mercator4 X4, Ensembl Plants 39)

GSNOR reductase (1):
CHC_T00010066001

MapMan bin: Protein modification > S-nitrosylation and denitrosylation
Identifier: 18.11
Parent bin: Protein modification
Child terms with annotated genes: Protein modification > S-nitrosylation and denitrosylation > GSNOR S-nitrosoglutathione reductase (1)
